# Glycolysis / Gluconeogenesis - Capnocytophaga stomatis
KEGG pathway csto00010
Organism: Capnocytophaga stomatis (Prokaryotes > Bacteria > Bacteroidota > Capnocytophaga)
Derived from the reference map by orthology, which does not show that the pathway is active here.
Class: Metabolism > Carbohydrate metabolism

Glycolysis is the process of converting glucose into pyruvate and generating small amounts of ATP (energy) and NADH (reducing power). It is a central pathway that produces important precursor metabolites: six-carbon compounds of glucose-6P and fructose-6P and three-carbon compounds of glycerone-P, glyceraldehyde-3P, glycerate-3P, phosphoenolpyruvate, and pyruvate. Acetyl-CoA, another important precursor metabolite, is produced by oxidative decarboxylation of pyruvate. When the enzyme genes of this pathway are examined in completely sequenced genomes, the reaction steps of three-carbon compounds from glycerone-P to pyruvate form a conserved core module, which is found in almost all organisms and which sometimes contains operon structures in bacterial genomes. Gluconeogenesis is a synthesis pathway of glucose from noncarbohydrate precursors. It is essentially a reversal of glycolysis with minor variations of alternative paths.

## Gluconeogenesis, oxaloacetate => fructose-6P (module M00003, complete in this genome)
1) Oxaloacetate => Phosphoenolpyruvate. ATP + Oxaloacetate <=> ADP + Phosphoenolpyruvate + CO2 (R00341, EC 4.1.1.49). Catalysed by phosphoenolpyruvate carboxykinase (ATP): pckA (CGC58_02250).
2) Phosphoenolpyruvate <=> 2-Phospho-D-glycerate. 2-Phospho-D-glycerate <=> Phosphoenolpyruvate + H2O (R00658, EC 4.2.1.11). Catalysed by enolase 1/2/3: CGC58_09380.
3) 2-Phospho-D-glycerate <=> 3-Phospho-D-glycerate (R01518, EC 5.4.2.11). Catalysed by 2,3-bisphosphoglycerate-dependent phosphoglycerate mutase: gpmA (CGC58_11185).
4) 3-Phospho-D-glycerate <=> 3-Phospho-D-glyceroyl phosphate. ATP + 3-Phospho-D-glycerate <=> ADP + 3-Phospho-D-glyceroyl phosphate (R01512, EC 2.7.2.3). Catalysed by phosphoglycerate kinase: pgk (CGC58_06585).
5) 3-Phospho-D-glyceroyl phosphate <=> D-Glyceraldehyde 3-phosphate. D-Glyceraldehyde 3-phosphate + Orthophosphate + NAD+ <=> 3-Phospho-D-glyceroyl phosphate + NADH + H+ (R01061, EC 1.2.1.12). Catalysed by glyceraldehyde 3-phosphate dehydrogenase (phosphorylating): gap (CGC58_11080).
6) D-Glyceraldehyde 3-phosphate <=> Glycerone phosphate (R01015, EC 5.3.1.1). Catalysed by triosephosphate isomerase (TIM): CGC58_09480.
7) Glycerone phosphate + D-Glyceraldehyde 3-phosphate <=> D-Fructose 1,6-bisphosphate. D-Fructose 1,6-bisphosphate <=> Glycerone phosphate + D-Glyceraldehyde 3-phosphate (R01068, EC 4.1.2.13). Catalysed by fructose-bisphosphate aldolase, class II: CGC58_00425.
8) D-Fructose 1,6-bisphosphate => D-Fructose 6-phosphate. D-Fructose 1,6-bisphosphate + H2O <=> D-Fructose 6-phosphate + Orthophosphate (R00762, EC 3.1.3.11). Catalysed by fructose-1,6-bisphosphatase I: CGC58_06655.

## Pyruvate oxidation, pyruvate => acetyl-CoA (module M00307, complete in this genome)
1) Pyruvate + Thiamin diphosphate => 2-(alpha-Hydroxyethyl)thiamine diphosphate. Pyruvate + Thiamin diphosphate <=> 2-(alpha-Hydroxyethyl)thiamine diphosphate + CO2 (R00014, EC 1.2.4.1). Catalysed by pyruvate dehydrogenase E1 component subunit alpha: pdhA (CGC58_11350); pyruvate dehydrogenase E1 component subunit beta: CGC58_10300.
2) 2-(alpha-Hydroxyethyl)thiamine diphosphate + Enzyme N6-(lipoyl)lysine <=> [Dihydrolipoyllysine-residue acetyltransferase] S-acetyldihydrolipoyllysine + Thiamin diphosphate (R03270, EC 1.2.4.1). Catalysed by pyruvate dehydrogenase E1 component subunit alpha: pdhA; pyruvate dehydrogenase E1 component subunit beta: CGC58_10300.
3) [Dihydrolipoyllysine-residue acetyltransferase] S-acetyldihydrolipoyllysine <=> Acetyl-CoA + Enzyme N6-(dihydrolipoyl)lysine. Acetyl-CoA + Enzyme N6-(dihydrolipoyl)lysine <=> CoA + [Dihydrolipoyllysine-residue acetyltransferase] S-acetyldihydrolipoyllysine (R02569, EC 2.3.1.12). Catalysed by pyruvate dehydrogenase E2 component (dihydrolipoyllysine-residue acetyltransferase): CGC58_11355.
Alternative to steps 1-3: Pyruvate => Acetyl-CoA. Pyruvate + CoA + NAD+ <=> Acetyl-CoA + CO2 + NADH + H+ (R00209, EC 1.2.1.104). Catalysed by pyruvate dehydrogenase E1 component subunit alpha: pdhA; pyruvate dehydrogenase E1 component subunit beta: CGC58_10300; dihydrolipoyl dehydrogenase: lpdA (CGC58_01100), lpdA (CGC58_00470); pyruvate dehydrogenase E2 component (dihydrolipoyllysine-residue acetyltransferase): CGC58_11355.
4) Enzyme N6-(dihydrolipoyl)lysine <=> Enzyme N6-(lipoyl)lysine. Enzyme N6-(dihydrolipoyl)lysine + NAD+ <=> Enzyme N6-(lipoyl)lysine + NADH + H+ (R07618, EC 1.8.1.4). Catalysed by dihydrolipoyl dehydrogenase: lpdA.

## Glycolysis (Embden-Meyerhof pathway), glucose => pyruvate (module M00001, partly present)
1) alpha-D-Glucose => alpha-D-Glucose 6-phosphate. Reaction R01786 or R02189 or R09085. No gene is listed for this step.
2) alpha-D-Glucose 6-phosphate <=> D-Fructose 6-phosphate (R13199, EC 5.3.1.9). Catalysed by glucose-6-phosphate isomerase: CGC58_07900.
3) D-Fructose 6-phosphate => D-Fructose 1,6-bisphosphate. ATP + D-Fructose 6-phosphate <=> ADP + D-Fructose 1,6-bisphosphate (R00756, EC 2.7.1.11). Catalysed by 6-phosphofructokinase 1: pfkA (CGC58_11075).
4) D-Fructose 1,6-bisphosphate <=> Glycerone phosphate + D-Glyceraldehyde 3-phosphate. Reaction R01068 (CGC58_00425), as in step 7 of module M00003.
5) Glycerone phosphate <=> D-Glyceraldehyde 3-phosphate. Reaction R01015 (CGC58_09480), as in step 6 of module M00003.
6) D-Glyceraldehyde 3-phosphate <=> 3-Phospho-D-glyceroyl phosphate. Reaction R01061 (gap), as in step 5 of module M00003.
7) 3-Phospho-D-glyceroyl phosphate <=> 3-Phospho-D-glycerate. Reaction R01512 (pgk), as in step 4 of module M00003.
8) 3-Phospho-D-glycerate <=> 2-Phospho-D-glycerate. Reaction R01518 (gpmA), as in step 3 of module M00003.
9) 2-Phospho-D-glycerate <=> Phosphoenolpyruvate. Reaction R00658 (CGC58_09380), as in step 2 of module M00003.
10) Phosphoenolpyruvate => Pyruvate. ATP + Pyruvate <=> ADP + Phosphoenolpyruvate (R00200, EC 2.7.1.40). Catalysed by pyruvate kinase: pyk (CGC58_06970).

## Further reactions
alpha-D-Glucose <=> beta-D-Glucose (R01602, EC 5.1.3.3). Catalysed by aldose 1-epimerase: CGC58_01575.
alpha-D-Glucose 6-phosphate <=> beta-D-Glucose 6-phosphate (R02739, EC 5.3.1.9). Catalysed by glucose-6-phosphate isomerase: CGC58_07900.
alpha-D-Glucose 6-phosphate <=> beta-D-Fructose 6-phosphate (R02740, EC 5.3.1.9). Catalysed by glucose-6-phosphate isomerase: CGC58_07900.
Acetate => Acetyl-CoA. ATP + Acetate + CoA <=> AMP + Diphosphate + Acetyl-CoA (R00235, EC 6.2.1.1). Catalysed by acetyl-CoA synthetase: acs (CGC58_02060).
D-Glucose 1-phosphate <=> alpha-D-Glucose 6-phosphate (R00959, EC 5.4.2.2). Catalysed by phosphoglucomutase: CGC58_09755.

## Modules complete in this genome
Glycolysis, core module involving three-carbon compounds (M00002)
Gluconeogenesis, oxaloacetate => fructose-6P (M00003)
Pyruvate oxidation, pyruvate => acetyl-CoA (M00307)
